# External stimuli response > light > red/far red light > transcriptional regulator (PIF)

Organism: Zoysia japonica ssp. nagirizaki
Source: MapMan bin assignment (PLAZA 5.0)

Genes assigned to this bin (5):
- Zjn_sc00005.1.g03000.1.sm.mkhc
- Zjn_sc00016.1.g04730.1.am.mk
- Zjn_sc00051.1.g02410.1.am.mk
- Zjn_sc00088.1.g01560.1.am.mk
- Zjn_sc00148.1.g00240.1.am.mk

Identifier: 26.1.1.7
Parent bin: External stimuli response > light > red/far red light
